5-phospho-alpha-D-ribose 1-diphosphate biosynthesis in Comamonas thiooxydans

Class: Metabolic intermediate biosynthesis. Proteins placed by automatic annotation (unreviewed entries).

Sub-pathway: 5-phospho-alpha-D-ribose 1-diphosphate from D-ribose 5-phosphate (route I)
Step 1 of 1: ribose-phosphate diphosphokinase (EC 2.7.6.1). Genes: prs (P608_08470, A0A096D1R5)
  D-ribose 5-phosphate + ATP = 5-phospho-alpha-D-ribose 1-diphosphate + AMP + H(+) [RHEA:15609]

Sub-pathway: 5-phospho-alpha-D-ribose 1-diphosphate from D-ribose 5-phosphate (route II)
Step 3 of 3: ribose 1,5-bisphosphate phosphokinase (EC 2.7.4.23). Genes: phnN (P608_21575, A0A0E3BVU4)
  alpha-D-ribose 1,5-bisphosphate + ATP = 5-phospho-alpha-D-ribose 1-diphosphate + ADP [RHEA:20109]
